CMP-3-deoxy-D-manno-octulosonate biosynthesis in Stagnimonas aquatica

Class: Nucleotide-sugar biosynthesis. Proteins placed by automatic annotation (unreviewed entries).

Sub-pathway: CMP-3-deoxy-D-manno-octulosonate from 3-deoxy-D-manno-octulosonate and CTP
Step 1 of 1: 3-deoxy-manno-octulosonate cytidylyltransferase (EC 2.7.7.38). Genes: kdsB (ED208_13435, A0A3N0V920)
  3-deoxy-alpha-D-manno-oct-2-ulosonate + CTP = CMP-3-deoxy-beta-D-manno-octulosonate + diphosphate [RHEA:23448]
